Bacterial chemotaxis - Pelolinea submarina
KEGG pathway psub02030
Organism: Pelolinea submarina (Prokaryotes > Bacteria > Chloroflexota > Pelolinea)
Genes are placed on KEGG's reference pathway by orthology. The organism may not use every step.
Class: Cellular Processes > Cell motility

[Interactions and regulation (reference wiring, genes placed by orthology)]
* Pelsub_P2021 [cheA] activates Pelsub_P2020 [cheB] by phosphorylation.
* D-Ribose activates Pelsub_P0489 [rbsB] group (Pelsub_P0489 [rbsB], Pelsub_P1110 [rbsB], Pelsub_P2241 [rbsB], Pelsub_P2352 [rbsB], Pelsub_P2787 [rbsB], Pelsub_P3013 [rbsB]).
* D-Galactose activates Pelsub_P0818 [mglB].

[Genes]
* Pelsub_P2024: chemotaxis protein methyltransferase CheR [K00575; EC 2.1.1.80]
* Pelsub_P2021: two-component system, chemotaxis family, sensor kinase CheA [K03407; EC 2.7.13.3]
* Pelsub_P2020: two-component system, chemotaxis family, response regulator CheB [K03412; EC 3.1.1.61, 3.5.1.44]
* Pelsub_P0489: ribose transport system substrate-binding protein [K10439]
* Pelsub_P1110: ribose transport system substrate-binding protein [K10439]
* Pelsub_P2241: ribose transport system substrate-binding protein [K10439]
* Pelsub_P2352: ribose transport system substrate-binding protein [K10439]
* Pelsub_P2787: ribose transport system substrate-binding protein [K10439]
* Pelsub_P3013: ribose transport system substrate-binding protein [K10439]
* Pelsub_P0818: methyl-galactoside transport system substrate-binding protein [K10540]
